# O-Antigen nucleotide sugar biosynthesis - Veillonella rogosae
KEGG pathway vrg00541
Organism: Veillonella rogosae (Prokaryotes > Bacteria > other Bacillota > Veillonella)
Projected from a reference pathway through KEGG orthologs, so not all of it need apply to this organism.
Class: Metabolism > Glycan biosynthesis and metabolism

Reactions
  UDP-glucose => UDP-glucuronate. UDP-glucose + H2O + 2 NAD+ <=> UDP-glucuronate + 2 NADH + 2 H+ (R00286, EC 1.1.1.22). Catalysed by UDPglucose 6-dehydrogenase: OKW85_06060.
  UDP-N-acetyl-alpha-D-glucosamine <=> UDP-N-acetyl-D-mannosamine (R00420, EC 5.1.3.14). Catalysed by UDP-N-acetylglucosamine 2-epimerase (non-hydrolysing): wecB (OKW85_08055).
  D-Glucose 1-phosphate <=> UDP-glucose. UTP + D-Glucose 1-phosphate <=> Diphosphate + UDP-glucose (R00289, EC 2.7.7.9). Catalysed by UTP--glucose-1-phosphate uridylyltransferase: galU (OKW85_06235).
  N-Acetyl-alpha-D-glucosamine 1-phosphate => UDP-N-acetyl-alpha-D-glucosamine. UTP + N-Acetyl-alpha-D-glucosamine 1-phosphate <=> Diphosphate + UDP-N-acetyl-alpha-D-glucosamine (R00416, EC 2.7.7.23). Catalysed by bifunctional UDP-N-acetylglucosamine pyrophosphorylase / glucosamine-1-phosphate N-acetyltransferase: glmU (OKW85_06445).

Other genes on the map
  OKW85_00165: NAD-dependent epimerase/dehydratase family protein [K01784; EC 5.1.3.2]
  galE (OKW85_06180): UDP-glucose 4-epimerase GalE [K01784; EC 5.1.3.2]
  OKW85_06195: NAD-dependent epimerase/dehydratase family protein [K01784; EC 5.1.3.2]
  glf (OKW85_00120): UDP-galactopyranose mutase [K01854; EC 5.4.99.9]
  OKW85_06065: GDP-mannose 4,6-dehydratase [K08679; EC 5.1.3.6]

Modules complete in this genome
  CMP-KDO biosynthesis, ribulose-5P => CMP-KDO (M00063)
  ADP-LDmanHep biosynthesis, sedoheptulose-7P => ADP-LDmanHep (M00064)
